Chorismate biosynthesis in Photobacterium profundum SS9

Class: Metabolic intermediate biosynthesis. Proteins placed by automatic annotation (unreviewed entries).

Sub-pathway: chorismate from D-erythrose 4-phosphate and phosphoenolpyruvate
Step 1 of 7: 3-deoxy-7-phosphoheptulonate synthase (EC 2.5.1.54). Genes: CV0173 (PBPRB1813, Q6LGA9), T2118 (PBPRB1262, Q6LHU7), AROF (PBPRA3026, Q6LMX2), VC1507 (PBPRA2023, Q6LQK0)
  D-erythrose 4-phosphate + phosphoenolpyruvate + H2O = 7-phospho-2-dehydro-3-deoxy-D-arabino-heptonate + phosphate [RHEA:14717]
